Cysteine and methionine metabolism - Qipengyuania aurantiaca
KEGG pathway qar00270
Organism: Qipengyuania aurantiaca (Prokaryotes > Bacteria > Alphaproteobacteria > Qipengyuania)
Derived from the reference map by orthology, which does not show that the pathway is active here.
Only part of this genome's gene assignments is listed here.
Class: Metabolism > Amino acid metabolism

Cysteine biosynthesis, serine => cysteine (module M00021, complete in this genome)
1. L-Serine <=> O-Acetyl-L-serine. L-Serine + Acetyl-CoA <=> O-Acetyl-L-serine + CoA (R00586, EC 2.3.1.30). Catalysed by serine O-acetyltransferase: K3148_01105.
2. O-Acetyl-L-serine + Hydrogen sulfide => L-Cysteine. O-Acetyl-L-serine + Hydrogen sulfide <=> L-Cysteine + Acetate (R00897, EC 2.5.1.47). Catalysed by cysteine synthase: K3148_01685, cysK (K3148_12065).

Methionine biosynthesis, aspartate => homoserine => methionine (module M00017, partly present)
1. L-Aspartate => 4-Phospho-L-aspartate. ATP + L-Aspartate <=> ADP + 4-Phospho-L-aspartate (R00480, EC 2.7.2.4). Catalysed by aspartate kinase: K3148_07025.
2. 4-Phospho-L-aspartate => L-Aspartate 4-semialdehyde. L-Aspartate 4-semialdehyde + Orthophosphate + NADP+ <=> 4-Phospho-L-aspartate + NADPH + H+ (R02291, EC 1.2.1.11). Catalysed by aspartate-semialdehyde dehydrogenase: K3148_13420.
3. L-Aspartate 4-semialdehyde <=> L-Homoserine. L-Homoserine + NAD+ <=> L-Aspartate 4-semialdehyde + NADH + H+ (R01773, EC 1.1.1.3). Catalysed by homoserine dehydrogenase: K3148_04750. Alternatively: L-Homoserine + NADP+ <=> L-Aspartate 4-semialdehyde + NADPH + H+ (R01775, EC 1.1.1.3). Catalysed by homoserine dehydrogenase: K3148_04750.
4. L-Homoserine <=> O-Succinyl-L-homoserine. Succinyl-CoA + L-Homoserine <=> CoA + O-Succinyl-L-homoserine (R01777, EC 2.3.1.46). Catalysed by homoserine O-acetyltransferase/O-succinyltransferase: K3148_06145.
5. O-Succinyl-L-homoserine => L-Cystathionine. Reaction R03260.
6. From the product of step 3: L-Homoserine => O-Phospho-L-homoserine. Reaction R01771.
7. O-Phospho-L-homoserine => L-Cystathionine. Reaction R13363.
8. L-Cystathionine => L-Homocysteine. L-Cystathionine + H2O <=> L-Homocysteine + Ammonia + Pyruvate (R01286, EC 4.4.1.13). Catalysed by cysteine-S-conjugate beta-lyase: metC (K3148_09125).
9. L-Homocysteine => L-Methionine. 5-Methyltetrahydrofolate + L-Homocysteine <=> Tetrahydrofolate + L-Methionine (R00946, EC 2.1.1.13). Catalysed by 5-methyltetrahydrofolate--homocysteine methyltransferase: metH (K3148_02975).

Methionine degradation (module M00035, partly present)
1. L-Methionine => S-Adenosyl-L-methionine. Orthophosphate + Diphosphate + S-Adenosyl-L-methionine <=> ATP + L-Methionine + H2O (R00177, EC 2.5.1.6). Catalysed by S-adenosylmethionine synthetase: metK (K3148_04280).
2. S-Adenosyl-L-methionine => S-Adenosyl-L-homocysteine. S-Adenosyl-L-methionine + DNA cytosine <=> S-Adenosyl-L-homocysteine + 5-Methylcytosine in DNA (R04858, EC 2.1.1.37). Catalysed by DNA (cytosine-5)-methyltransferase 1: K3148_00315.
3. S-Adenosyl-L-homocysteine => L-Homocysteine. S-Adenosyl-L-homocysteine + H2O <=> Adenosine + L-Homocysteine (R00192, EC 3.13.2.1). Catalysed by adenosylhomocysteinase: ahcY (K3148_11065).
4. L-Serine + L-Homocysteine => L-Cystathionine. Reaction R01290.

Further reactions
  S-Adenosyl-L-methionine => S-Adenosylmethioninamine. S-Adenosyl-L-methionine + H+ <=> S-Adenosylmethioninamine + CO2 (R00178, EC 4.1.1.50). Catalysed by S-adenosylmethionine decarboxylase: speD (K3148_08785).
  S-Adenosylmethioninamine => 5'-Methylthioadenosine. S-Adenosylmethioninamine + Putrescine <=> 5'-Methylthioadenosine + Spermidine (R01920, EC 2.5.1.16). Catalysed by spermidine synthase: K3148_08790.
  5'-Methylthioadenosine => S-Methyl-5-thio-D-ribose 1-phosphate. 5'-Methylthioadenosine + Orthophosphate <=> Adenine + S-Methyl-5-thio-D-ribose 1-phosphate (R01402, EC 2.4.2.28). Catalysed by 5'-methylthioadenosine phosphorylase: mtnP (K3148_06320); purine-nucleoside/S-methyl-5'-thioadenosine phosphorylase / adenosine deaminase: pgeF (K3148_04865).
  4-Methylthio-2-oxobutanoic acid => L-Methionine. 4-Methylthio-2-oxobutanoic acid + L-Glutamate <=> L-Methionine + 2-Oxoglutarate (R07396, EC 2.6.1.57). Catalysed by aromatic-amino-acid transaminase: K3148_08415.
  L-Methionine => Methanethiol. L-Methionine + H2O <=> Methanethiol + Ammonia + 2-Oxobutanoate (R00654, EC 4.4.1.11). Catalysed by methionine-gamma-lyase: K3148_03195.
  L-Homoserine => O-Acetyl-L-homoserine. Acetyl-CoA + L-Homoserine <=> CoA + O-Acetyl-L-homoserine (R01776, EC 2.3.1.31). Catalysed by homoserine O-acetyltransferase/O-succinyltransferase: K3148_06145.
  2-Oxobutanoate <=> (S)-2-Aminobutanoate. (S)-2-Aminobutanoate + 2-Oxoglutarate <=> 2-Oxobutanoate + L-Glutamate (R10991, EC 2.6.1.42). Catalysed by branched-chain amino acid aminotransferase: K3148_10895.
  (S)-2-Aminobutanoate => gamma-L-Glutamyl-L-2-aminobutyrate. ATP + L-Glutamate + (S)-2-Aminobutanoate <=> ADP + Orthophosphate + gamma-L-Glutamyl-L-2-aminobutyrate (R10993, EC 6.3.2.2). Catalysed by glutamate---cysteine ligase: K3148_10030.
  O-Succinyl-L-homoserine => L-Homocysteine. O-Succinyl-L-homoserine + Hydrogen sulfide <=> L-Homocysteine + Succinate (R01288, EC 2.5.1.-). Catalysed by O-succinylhomoserine sulfhydrylase: metZ (K3148_00465).
  L-Cysteine <=> Pyruvate. L-Cysteine + H2O <=> Hydrogen sulfide + Pyruvate + Ammonia (R00782, EC 4.4.1.13). Catalysed by cysteine-S-conjugate beta-lyase: metC.
  Mercaptopyruvate => Pyruvate. Mercaptopyruvate + Thioredoxin <=> Hydrogen sulfide + Pyruvate + Thioredoxin disulfide (R03105, EC 2.8.1.2). Catalysed by thiosulfate/3-mercaptopyruvate sulfurtransferase: K3148_09120.
  L-Cystine => Thiocysteine. L-Cystine + H2O <=> Pyruvate + Ammonia + Thiocysteine (R02408, EC 4.4.1.13). Catalysed by cysteine-S-conjugate beta-lyase: metC.
  L-Serine => Dehydroalanine. L-Serine <=> Dehydroalanine + H2O (R00590, EC 4.3.1.17). Catalysed by L-serine dehydratase: K3148_06385.
  O-Phospho-L-serine <=> 3-Phosphonooxypyruvate. O-Phospho-L-serine + 2-Oxoglutarate <=> 3-Phosphonooxypyruvate + L-Glutamate (R04173, EC 2.6.1.52). Catalysed by phosphoserine aminotransferase: K3148_02430.
  3-Phosphonooxypyruvate <=> 3-Phospho-D-glycerate. 3-Phospho-D-glycerate + NAD+ <=> 3-Phosphonooxypyruvate + NADH + H+ (R01513, EC 1.1.1.95). Catalysed by D-3-phosphoglycerate dehydrogenase / 2-oxoglutarate reductase: serA (K3148_02425).
  O-Phospho-L-serine => L-Cysteine. O-Phospho-L-serine + Hydrogen sulfide <=> L-Cysteine + Orthophosphate (R07274, EC 2.5.1.47). Catalysed by cysteine synthase: K3148_01685, cysK.
  L-Methionine S-oxide => L-Methionine. L-Methionine + Thioredoxin disulfide + H2O <=> L-Methionine S-oxide + Thioredoxin (R02025, EC 1.8.4.14). Catalysed by L-methionine (R)-S-oxide reductase: K3148_05290.
  (2R)-3-Sulfolactate <=> 3-Sulfopyruvate. (2R)-3-Sulfolactate + NAD+ <=> 3-Sulfopyruvate + NADH + H+ (R07136, EC 1.1.1.37). Catalysed by malate dehydrogenase: mdh (K3148_11385).

Modules complete in this genome
  Cysteine biosynthesis, serine => cysteine (M00021)
